Organism: Petunia axillaris
Source: MapMan bin assignment (PLAZA 5.0)

Genes assigned to this bin (3):
- Peaxi162Scf00329g00433
- Peaxi162Scf00612g00038
- Peaxi162Scf00655g00327

MapMan bin: Cell cycle organisation > cytokinesis > phragmoplast disassembly > Katanin ATP-dependent microtubule severing complex > regulatory component
Identifier: 13.4.4.2.2
Parent bin: Cell cycle organisation > cytokinesis > phragmoplast disassembly > Katanin ATP-dependent microtubule severing complex
